phaeogem Laminaria digitata MALE: L-lysine biosynthesis IV
Organism: Laminaria digitata
6 reactions and 11 genes.

1. N6-(L-1,3-Dicarboxypropyl)-L-lysine:NAD+ oxidoreductase
   L-saccharopine + H2O + NAD+ → 2-oxoglutarate + L-lysine + NADH + H+  (cytosol)
   Genes: (L_digitata_M_contig96276_1_1) or (L_digitata_M_contig119055_1_1) or (L_digitata_M_contig122887_1_1)

2. L-2-Aminoadipate:2-oxoglutarate aminotransferase
   L-2-aminoadipate + 2-oxoglutarate ⇌ L-glutamate + 2-oxoadipate  (cytosol)
   Genes: L_digitata_M_contig64390_1_1

3. N6-(L-1,3-Dicarboxypropyl)-L-lysine:NADP+ oxidoreductase
   H+ + L-glutamate + (S)-2-amino-6-oxohexanoate + NADPH → L-saccharopine + NADP+ + H2O  (cytosol)
   Genes: (L_digitata_M_contig12825_1_1) or (L_digitata_M_contig82531_3_1) or (L_digitata_M_contig96276_1_1) or (L_digitata_M_contig12825_1_1 and L_digitata_M_contig82531_3_1 and L_digitata_M_contig122296_1_1) or (L_digitata_M_contig122887_1_1)

4. 2-Hydroxybutane-1,2,4-tricarboxylate 2-oxoglutarate-lyase
   2-oxoglutarate + H2O + acetyl-CoA ⇌ H+ + (2R)-homocitrate + CoA  (cytosol)
   Genes: L_digitata_M_contig75623_2_1

5. 2-Hydroxybutane-1,2,4-tricarboxylate hydro-lyase
   (2R)-homocitrate → cis-homoaconitate + H2O  (cytosol)

6. Homoisocitrate hydro-lyase
   cis-homoaconitate + H2O → (1R,2S)-homoisocitrate  (cytosol)
   Genes: L_digitata_M_contig128399_1_1 and L_digitata_M_contig4925_1_1 and L_digitata_M_contig139077_2_1

Genes: L_digitata_M_contig96276_1_1, L_digitata_M_contig119055_1_1, L_digitata_M_contig122887_1_1, L_digitata_M_contig64390_1_1, L_digitata_M_contig128399_1_1, L_digitata_M_contig4925_1_1, L_digitata_M_contig139077_2_1, L_digitata_M_contig75623_2_1, L_digitata_M_contig12825_1_1, L_digitata_M_contig82531_3_1, L_digitata_M_contig122296_1_1